2742142.6 (emmamglass/ProbioticsAndWomensHealth): Drug metabolism - cytochrome P450
Organism: Staphylococcus singaporensis
4 reactions and 5 genes.
The model file names no subsystems; reactions are grouped by the subsystem or pathway that their identifiers have in BiGG, VMH, KEGG or MetaCyc, so a group may be only a fragment of its pathway.
Identifiers like sauc:CA347_621 are KEGG genes, often of other species, which seem to stand in for this genome's matching genes.

1. 2-phenyl-1,3-propanediol monocarbamate:NAD+ oxidoreductase, EC 1.1.1.1
   2-Phenyl-1,3-propanediol monocarbamate + NAD <-> 3-Carbamoyl-2-phenylpropionaldehyde + NADH + H+  (cytosol)
   Genes: sauc:CA347_621 or reh:H16_B1699 or efa:EF0111

2. 4-hydroxy-5-phenyltetrahydro-1,3-oxazin-2-one:NAD+ oxidoreductase, EC 1.1.1.1
   4-Hydroxy-5-phenyltetrahydro-1,3-oxazin-2-one + NAD -> 5-Phenyl-1,3-oxazinane-2,4-dione + NADH + H+  (cytosol)
   Genes: sauc:CA347_621 or reh:H16_B1699 or efa:EF0111

3. alcophosphamide:NAD+ oxidoreductase, EC 1.1.1.1
   Aldophosphamide + NADH + H+ <-> Alcophosphamide + NAD  (cytosol)
   Genes: sauc:CA347_621 or reh:H16_B1699 or efa:EF0111

4. 4-Glutathionyl Cyclophosphamide Hydrolase, EC 2.5.1.18
   GSH + Aldophosphamide <-> 4-Glutathionyl cyclophosphamide + H2O  (cytosol)
   Genes: sar:SAR0971 or abs:AZOBR_p1130155